A KEGG organism pathway
Organism: Brevundimonas pondensis (Prokaryotes > Bacteria > Alphaproteobacteria > Brevundimonas)
Projected from a reference pathway through KEGG orthologs, so not all of it need apply to this organism.

## Reactions
L-Glutamate => L-Glutamyl 5-phosphate. ATP + L-Glutamate <=> ADP + L-Glutamyl 5-phosphate (R00239, EC 2.7.2.11). Catalysed by glutamate 5-kinase: IFE19_15660.
L-Glutamyl 5-phosphate => L-Glutamate 5-semialdehyde. L-Glutamate 5-semialdehyde + Orthophosphate + NADP+ <=> L-Glutamyl 5-phosphate + NADPH + H+ (R03313, EC 1.2.1.41). Catalysed by glutamate-5-semialdehyde dehydrogenase: IFE19_15665.

The pathway described above: Carbapenem biosynthesis - Brevundimonas pondensis
KEGG pathway bpon00332
Class: Metabolism > Biosynthesis of other secondary metabolites

Carbapenems are broad-spectrum beta-lactam antibiotics, which are often considered as the antibiotics of last resort. A naturally occurring carbapenem, thienamycin, was first discovered in Streptomyces cattleya. This diagram shows how a simple carbapenem, carbapenem-3-carboxylate, is synthesized from malonyl-CoA and pyrroline-5-carboxylate. For structurally complex carbapenems, such as thienamycin, olivanic acid, epi-thienamycin and carbapenems of the OA-6129 group, uncertainty remains about the mechanism and timing for the inversion of the C-5 carbapenam bridgehead, the desaturation of the C-2/C-3 bond and the attachment of the C-2 and C-6 side chains.
